7-cyano-7-deazaguanine biosynthesis in Hymenobacter nivis

Class: Purine metabolism. Proteins placed by automatic annotation (unreviewed entries).

Member: 6-carboxytetrahydropterin synthase (EC 4.1.2.50). Genes: DDQ68_09490 (A0A2Z3GIQ7), DDQ68_11290 (A0A2Z3GV61), EAH73_07860 (A0A502GZ49), EAH73_06310 (A0A502H200)
  7,8-dihydroneopterin 3'-triphosphate + H2O = 6-carboxy-5,6,7,8-tetrahydropterin + triphosphate + acetaldehyde + 2 H(+) [RHEA:27966]
Member: 7-carboxy-7-deazaguanine synthase (EC 4.3.99.3). Genes: queE (DDQ68_02605, A0A2Z3GDT4), queE (EAH73_10675, A0A502GUE8)
  6-carboxy-5,6,7,8-tetrahydropterin + H(+) = 7-carboxy-7-carbaguanine + NH4(+) [RHEA:27974]
